Inositol phosphate metabolism - Acetobacter orientalis
KEGG pathway aot00562
Organism: Acetobacter orientalis (Prokaryotes > Bacteria > Alphaproteobacteria > Acetobacter)
Genes are placed on KEGG's reference pathway by orthology. The organism may not use every step.
Class: Metabolism > Carbohydrate metabolism

Reactions:
* 1D-myo-Inositol 3-phosphate => myo-Inositol. 1D-myo-Inositol 3-phosphate + H2O <=> myo-Inositol + Orthophosphate (R01187, EC 3.1.3.25). Catalysed by myo-inositol-1(or 4)-monophosphatase: AcetOri_orf00378, AcetOri_orf01270.
* 1-Phosphatidyl-D-myo-inositol => Inositol 1-phosphate. 1-Phosphatidyl-D-myo-inositol + H2O <=> Inositol 1-phosphate + 1,2-Diacyl-sn-glycerol (R03332, EC 3.1.4.3). Catalysed by phospholipase C: AcetOri_orf01897.
* Inositol 1-phosphate => myo-Inositol. Inositol 1-phosphate + H2O <=> myo-Inositol + Orthophosphate (R01185, EC 3.1.3.25). Catalysed by myo-inositol-1(or 4)-monophosphatase: AcetOri_orf00378, AcetOri_orf01270.
* myo-Inositol 4-phosphate => myo-Inositol. myo-Inositol 4-phosphate + H2O <=> myo-Inositol + Orthophosphate (R01186, EC 3.1.3.25). Catalysed by myo-inositol-1(or 4)-monophosphatase: AcetOri_orf00378, AcetOri_orf01270.
